# Phenylalanine, tyrosine and tryptophan biosynthesis - Mustela putorius furo (domestic ferret)
KEGG pathway mpuf00400
Organism: Mustela putorius furo (domestic ferret) (Eukaryotes > Animals > Mammals > Carnivora)
Derived from the reference map by orthology, which does not show that the pathway is active here.
Class: Metabolism > Amino acid metabolism

[Reactions]
- Phenylpyruvate <=> L-Phenylalanine. L-Phenylalanine + 2-Oxoglutarate <=> Phenylpyruvate + L-Glutamate (R00694, EC 2.6.1.1, 2.6.1.5). Catalysed by tyrosine aminotransferase: TAT (101674357); aspartate aminotransferase, cytoplasmic: GOT1 (101684305); aspartate aminotransferase, mitochondrial: GOT2 (101676462).
- 3-(4-Hydroxyphenyl)pyruvate <=> L-Tyrosine. L-Tyrosine + 2-Oxoglutarate <=> 3-(4-Hydroxyphenyl)pyruvate + L-Glutamate (R00734, EC 2.6.1.1, 2.6.1.5). Catalysed by tyrosine aminotransferase: TAT; aspartate aminotransferase, cytoplasmic: GOT1; aspartate aminotransferase, mitochondrial: GOT2.
- L-Phenylalanine => Phenylpyruvate. L-Phenylalanine + H2O + Oxygen <=> Phenylpyruvate + Ammonia + Hydrogen peroxide (R00689, EC 1.4.3.2). Catalysed by L-amino-acid oxidase: 101679701, IL4I1 (101682166).
- L-Phenylalanine => L-Tyrosine. Tetrahydrobiopterin + L-Phenylalanine + Oxygen <=> Dihydrobiopterin + L-Tyrosine + H2O (R01795, EC 1.14.16.1). Catalysed by phenylalanine-4-hydroxylase: PAH (101682831).
- L-Tyrosine => 3-(4-Hydroxyphenyl)pyruvate. L-Tyrosine + H2O + Oxygen <=> 3-(4-Hydroxyphenyl)pyruvate + Ammonia + Hydrogen peroxide (R00729, EC 1.4.3.2). Catalysed by L-amino-acid oxidase: 101679701, IL4I1.
